Coenzyme metabolism > iron-sulfur cluster assembly machinery > mitochondrial ISC system > export machinery > transport protein (ATM)
Lotus japonicus, MapMan bin assignment (PLAZA 5.0)

Identifier: 7.11.2.3.1
Parent bin: Coenzyme metabolism > iron-sulfur cluster assembly machinery > mitochondrial ISC system > export machinery

Genes assigned to this bin (1):
- LjContig00141g0025258
